Purine metabolism in Patulibacter medicamentivorans I11
Subsystem of EMBL GEMs Patulibacter medicamentivorans I11, a genome-scale metabolic model of Patulibacter medicamentivorans I11. It holds 3 reactions and 1 gene.
The model file names no subsystems; reactions are grouped by the subsystem or pathway that their identifiers have in BiGG, VMH, KEGG or MetaCyc, so a group may be only a fragment of its pathway.

- ATP + Deoxyadenosine -> ADP + DAMP + H+ in the cytosol. Deoxyadenosine kinase (EC 2.7.1.76), no gene assigned.
- ATP + Deoxyguanosine -> ADP + DGMP + H+ in the cytosol. Deoxyguanosine kinase (EC 2.7.1.113, 2.7.1.145, 2.7.1.74), no gene assigned.
- ATP + IDP -> ADP + ITP in the cytosol. Nucleoside diphosphate kinase  ATPIDP (EC 2.7.4.6), encoded by WP_007576955.1.